Organism: Homo sapiens
Evidence: text mining, prediction, high-throughput screens or automatic expansion of pathway diagrams; not curated as such by hand

Text-mined or predicted regulation:
- MYC (Myc proto-oncogene protein) induces transcription of [this gene product] [ExTRI; PMID 18201971]
- PAX6 (Paired box protein Pax-6) induces transcription of [this gene product] [GEREDB; PMID 20027618]
- POU2F2 (POU domain, class 2, transcription factor 2) induces transcription of [this gene product] [ExTRI; PMID 16077992]
- THRA (Thyroid hormone receptor alpha) induces transcription of [this gene product] [GEREDB; PMID 19001373]
- Transcription factors without a cited paper, each regulates transcription of [this gene product]: ATF2, PCGF2 [ReMap, DoRothEA confidence D]; CTCF, EGR1, ETS1, FOXA1, GATA3, PRDM14, TFAP2C [PAZAR, DoRothEA confidence D]; DNMT1 [IntAct, DoRothEA confidence D]; NANOG [ENCODE-proximal]; PAX2 [RegNetwork, TRED, DoRothEA confidence D]

Target: SFRP2
Identifier: Q96HF1
Protein name: Secreted frizzled-related protein 2